Pyridoxal 5'-phosphate salvage in Streptomyces lydicamycinicus

Class: Cofactor metabolism. Proteins placed by automatic annotation (unreviewed entries).

Sub-pathway: pyridoxal 5'-phosphate from pyridoxine 5'-phosphate
Step 1 of 1: pyridoxal 5'-phosphate synthase (EC 1.4.3.5). Genes: pdxH (TPA0598_01_01820, A0A0P4R188)
  pyridoxine 5'-phosphate + O2 = pyridoxal 5'-phosphate + H2O2 [RHEA:15149]
  pyridoxamine 5'-phosphate + O2 + H2O = pyridoxal 5'-phosphate + H2O2 + NH4(+) [RHEA:15817]
